Lysine biosynthesis - Candidatus Symbiobacter mobilis
KEGG pathway cbx00300
Organism: Candidatus Symbiobacter mobilis (Prokaryotes > Bacteria > Betaproteobacteria > Symbiobacter)
The steps and any description are KEGG's general ones. This genome's genes are matched to them by orthology.
Class: Metabolism > Amino acid metabolism

Lysine biosynthesis, succinyl-DAP pathway, aspartate => lysine (module M00016, complete in this genome)
1. L-Aspartate => 4-Phospho-L-aspartate. ATP + L-Aspartate <=> ADP + 4-Phospho-L-aspartate (R00480, EC 2.7.2.4). Catalysed by aspartate kinase: lysC (Cenrod_0632).
2. 4-Phospho-L-aspartate => L-Aspartate 4-semialdehyde. L-Aspartate 4-semialdehyde + Orthophosphate + NADP+ <=> 4-Phospho-L-aspartate + NADPH + H+ (R02291, EC 1.2.1.11). Catalysed by aspartate-semialdehyde dehydrogenase: asd (Cenrod_2464).
3. L-Aspartate 4-semialdehyde => (2S,4S)-4-Hydroxy-2,3,4,5-tetrahydrodipicolinate. L-Aspartate 4-semialdehyde + Pyruvate <=> (2S,4S)-4-Hydroxy-2,3,4,5-tetrahydrodipicolinate + H2O (R10147, EC 4.3.3.7). Catalysed by 4-hydroxy-tetrahydrodipicolinate synthase: dapA (Cenrod_0174).
4. (2S,4S)-4-Hydroxy-2,3,4,5-tetrahydrodipicolinate => 2,3,4,5-Tetrahydrodipicolinate. 2,3,4,5-Tetrahydrodipicolinate + NAD+ + H2O <=> (2S,4S)-4-Hydroxy-2,3,4,5-tetrahydrodipicolinate + NADH + H+ (R04198, EC 1.17.1.8). Catalysed by 4-hydroxy-tetrahydrodipicolinate reductase: dapB (Cenrod_2504). Alternatively: 2,3,4,5-Tetrahydrodipicolinate + NADP+ + H2O <=> (2S,4S)-4-Hydroxy-2,3,4,5-tetrahydrodipicolinate + NADPH + H+ (R04199, EC 1.17.1.8). Catalysed by 4-hydroxy-tetrahydrodipicolinate reductase: dapB.
5. 2,3,4,5-Tetrahydrodipicolinate => N-Succinyl-2-L-amino-6-oxoheptanedioate. Succinyl-CoA + 2,3,4,5-Tetrahydrodipicolinate + H2O <=> CoA + N-Succinyl-2-L-amino-6-oxoheptanedioate (R04365, EC 2.3.1.117). Catalysed by 2,3,4,5-tetrahydropyridine-2,6-dicarboxylate N-succinyltransferase: dapD (Cenrod_0562).
6. N-Succinyl-2-L-amino-6-oxoheptanedioate <=> N-Succinyl-LL-2,6-diaminoheptanedioate. N-Succinyl-LL-2,6-diaminoheptanedioate + 2-Oxoglutarate <=> N-Succinyl-2-L-amino-6-oxoheptanedioate + L-Glutamate (R04475, EC 2.6.1.17). Catalysed by acetylornithine/N-succinyldiaminopimelate aminotransferase: argD (Cenrod_1020); N-succinyldiaminopimelate aminotransferase: dapC (Cenrod_0563).
7. N-Succinyl-LL-2,6-diaminoheptanedioate => LL-2,6-Diaminoheptanedioate. N-Succinyl-LL-2,6-diaminoheptanedioate + H2O <=> Succinate + LL-2,6-Diaminoheptanedioate (R02734, EC 3.5.1.18). Catalysed by succinyl-diaminopimelate desuccinylase: dapE (Cenrod_0559).
8. LL-2,6-Diaminoheptanedioate <=> meso-2,6-Diaminoheptanedioate (R02735, EC 5.1.1.7). Catalysed by diaminopimelate epimerase: dapF (Cenrod_2573).
9. meso-2,6-Diaminoheptanedioate => L-Lysine. meso-2,6-Diaminoheptanedioate <=> L-Lysine + CO2 (R00451, EC 4.1.1.20). Catalysed by diaminopimelate decarboxylase: lysA (Cenrod_0132).

Further reactions
- 2-Oxoadipate <=> L-2-Aminoadipate. L-2-Aminoadipate + 2-Oxoglutarate <=> 2-Oxoadipate + L-Glutamate (R01939, EC 2.6.1.39). Catalysed by 2-aminoadipate transaminase: Cenrod_0998.
- UDP-N-acetylmuramoyl-L-alanyl-gamma-D-glutamyl-meso-2,6-diaminopimelate => UDP-N-acetylmuramoyl-L-alanyl-D-glutamyl-6-carboxy-L-lysyl-D-alanyl-D-alanine. ATP + UDP-N-acetylmuramoyl-L-alanyl-gamma-D-glutamyl-meso-2,6-diaminopimelate + D-Alanyl-D-alanine <=> ADP + Orthophosphate + UDP-N-acetylmuramoyl-L-alanyl-D-glutamyl-6-carboxy-L-lysyl-D-alanyl-D-alanine (R04617, EC 6.3.2.10). Catalysed by UDP-N-acetylmuramoyl-tripeptide--D-alanyl-D-alanine ligase: murF (Cenrod_0891).
- L-Homoserine <=> L-Aspartate 4-semialdehyde. L-Homoserine + NAD+ <=> L-Aspartate 4-semialdehyde + NADH + H+ (R01773, EC 1.1.1.3). Catalysed by homoserine dehydrogenase: Cenrod_0687.
- L-Homoserine <=> L-Aspartate 4-semialdehyde. L-Homoserine + NADP+ <=> L-Aspartate 4-semialdehyde + NADPH + H+ (R01775, EC 1.1.1.3). Catalysed by homoserine dehydrogenase: Cenrod_0687.

Modules complete in this genome
- Lysine biosynthesis, succinyl-DAP pathway, aspartate => lysine (M00016)
